2740516.4 (emmamglass/ProbioticsAndWomensHealth): Chloroalkane and chloroalkene degradation
Organism: Pseudomonas ceruminis
9 reactions and 27 genes.
The model file names no subsystems; reactions are grouped by the subsystem or pathway that their identifiers have in BiGG, VMH, KEGG or MetaCyc, so a group may be only a fragment of its pathway.
Identifiers like gau:GAU_1241 are KEGG genes, often of other species, which seem to stand in for this genome's matching genes.

1. cis-1,3-Dichloropropene chlorohydrolase, EC 3.8.1.5
   cis-1,3-Dichloropropene + H2O <-> H+ + Cl- + cis-3-Chloro-2-propene-1-ol  (cytosol)
   Genes: gau:GAU_1241 or dia:Dtpsy_1592

2. 1,2-Dichloroethane halidohydrolase, EC 3.8.1.5
   Dutch liquid + H2O <-> 2-Chloroethanol + H+ + Cl-  (cytosol)
   Genes: gau:GAU_1241 or dia:Dtpsy_1592

3. trans-1,3-Dichloropropene chlorohydrolase, EC 3.8.1.5
   trans-1,3-Dichloropropene + H2O <-> trans-3-Chloro-2-propene-1-ol + H+ + Cl-  (cytosol)
   Genes: gau:GAU_1241 or dia:Dtpsy_1592

4. 2-Chloroethanol:Cytochrome C Oxidoreductase, EC 1.1.2.8
   Pyrroloquinoline-quinone + 2-Chloroethanol -> 2-Chloroethanal + PQQH2  (cytosol)
   Genes: dge:Dgeo_1149

5. Chloroacetaldehyde:NAD+ oxidoreductase, EC 1.2.1.-, 1.2.1.3
   2-Chloroethanal + H2O + NAD <-> Chloroacetic acid + NADH + 2 H+  (cytosol)
   Genes: pput:L483_31450 or pff:PFLUOLIPICF726225 or rfr:Rfer_1025 or cnc:CNE_BB1p05400 or sld:T261_0279 or bxe:Bxe_A0172

6. cis-3-Chloro-2-propene-1-ol:NAD+ oxidoreductase, EC 1.1.1.1
   cis-3-Chloro-2-propene-1-ol + NAD <-> NADH + H+ + cis-3-Chloroallyl aldehyde  (cytosol)
   Genes: mes:Meso_1868 or rpb:RPB_1148 or smd:Smed_2128 or hbc:AEM38_13685 or fla:SY85_15740 or rpe:RPE_2019 or dgi:Desgi_3037 or bxe:Bxe_C1266 or bul:BW21_1944 or ppw:PputW619_4059 or pput:L483_14650 or ppw:PputW619_2066 or xom:XOO1325 or reh:H16_B1699

7. rxn06890, EC 1.2.1.3
   cis-3-Chloroallyl aldehyde + H2O -> cis-3-Chloroacrylic acid + 3 H+  (cytosol)
   Genes: pput:L483_31450 or pff:PFLUOLIPICF726225 or rfr:Rfer_1025 or cnc:CNE_BB1p05400 or sld:T261_0279 or bxe:Bxe_A0172

8. Reduced Ferredoxin:Acetylene Oxidoreductase (Atp-Hydrolysing), EC 1.18.6.1
   Ethyne + H2O + ATP + H+ + Reducedferredoxin <-> Ethylene + ADP + Phosphate + Oxidizedferredoxin  (cytosol)
   Genes: mka:MK1416 or capr:EQM14_11955

9. Formaldehyde dehydrogenase, EC 1.2.1.46
   H2O + NAD + Formaldehyde <-> NADH + Formate + 2 H+  (cytosol)
   Genes: pput:L483_01670 or pput:L483_16825